Organism: Asparagus officinalis
Source: MapMan bin assignment (PLAZA 5.0)

Genes assigned to this bin (1):
- evm.TU.AsparagusV1_07.2888.V1.1

MapMan bin: Photosynthesis > photophosphorylation > chlororespiration > NADH dehydrogenase-like (NDH) complex > assembly and maintenance > assembly factor (CRR7)
Identifier: 1.1.8.1.6.6
Parent bin: Photosynthesis > photophosphorylation > chlororespiration > NADH dehydrogenase-like (NDH) complex > assembly and maintenance
